Organism: Solanum lycopersicum
Source: MapMan bin assignment (PLAZA 5.0)

Genes assigned to this bin (1):
- LOC101266917 (calpain-type cysteine protease DEK1)

MapMan bin: Protein homeostasis > proteolysis > cysteine-type peptidase activities > C2-class calcium-activated protease (Phytocalpain)
Identifier: 19.4.1.2
Parent bin: Protein homeostasis > proteolysis > cysteine-type peptidase activities
